Glycolysis in Rhodobacter capsulatus SB 1003

Class: Carbohydrate degradation. Proteins placed by automatic annotation (unreviewed entries).

Sub-pathway: D-glyceraldehyde 3-phosphate and glycerone phosphate from D-glucose
Step 2 of 4: glucose-6-phosphate isomerase (EC 5.3.1.9). Genes: pgi (RCAP_rcc02406, D5ALS5)
  alpha-D-glucose 6-phosphate = beta-D-fructose 6-phosphate [RHEA:11816]
Step 4 of 4: fructose-bisphosphate aldolase (EC 4.1.2.13). Genes: fba (RCAP_rcc01830, D5AUD6)
  beta-D-fructose 1,6-bisphosphate = D-glyceraldehyde 3-phosphate + dihydroxyacetone phosphate [RHEA:14729]

Sub-pathway: D-glyceraldehyde 3-phosphate from glycerone phosphate
Step 1 of 1: triose-phosphate isomerase (EC 5.3.1.1). Genes: tpiA (RCAP_rcc01598, D5ATQ4)
  D-glyceraldehyde 3-phosphate = dihydroxyacetone phosphate [RHEA:18585]

Sub-pathway: pyruvate from D-glyceraldehyde 3-phosphate
Step 2 of 5: phosphoglycerate kinase (EC 2.7.2.3). Genes: pgk (RCAP_rcc01708, D5AU14)
  (2R)-3-phosphoglycerate + ATP = (2R)-3-phospho-glyceroyl phosphate + ADP [RHEA:14801]
Step 3 of 5: phosphoglycerate mutase (2,3-diphosphoglycerate-dependent) (EC 5.4.2.11); phosphoglycerate mutase (2,3-diphosphoglycerate-independent) (EC 5.4.2.12). Genes: gpmI (RCAP_rcc00077, D5AKK0)
  (2R)-2-phosphoglycerate = (2R)-3-phosphoglycerate [RHEA:15901]
Step 4 of 5: phosphopyruvate hydratase (EC 4.2.1.11). Genes: eno (RCAP_rcc01715, D5AU21)
  (2R)-2-phosphoglycerate = phosphoenolpyruvate + H2O [RHEA:10164]
Step 5 of 5: pyruvate kinase (EC 2.7.1.40). Genes: pykA1 (RCAP_rcc00420, D5AMP6), pykA2 (RCAP_rcc03157, D5AR76)
  pyruvate + ATP = phosphoenolpyruvate + ADP + H(+) [RHEA:18157]

Not placed at a step:
Other members. Genes: fda (RCAP_rcc01707, D5AU13)
